# Purine metabolism - Pseudomonas synxantha LBUM223
KEGG pathway pfb00230
Organism: Pseudomonas synxantha LBUM223 (Prokaryotes > Bacteria > other Gammaproteobacteria > Pseudomonas)
Genes are placed on KEGG's reference pathway by orthology. The organism may not use every step.
Class: Metabolism > Nucleotide metabolism

De novo purine biosynthesis, PRPP + glutamine => IMP (module M00048, complete in this genome)
1. 5-Phospho-alpha-D-ribose 1-diphosphate + L-Glutamine => 5-Phosphoribosylamine. 5-Phosphoribosylamine + Diphosphate + L-Glutamate <=> L-Glutamine + 5-Phospho-alpha-D-ribose 1-diphosphate + H2O (R01072, EC 2.4.2.14). Catalysed by amidophosphoribosyltransferase: VO64_1261.
2. 5-Phosphoribosylamine => 5'-Phosphoribosylglycinamide. ATP + 5-Phosphoribosylamine + Glycine <=> ADP + Orthophosphate + 5'-Phosphoribosylglycinamide (R04144, EC 6.3.4.13). Catalysed by phosphoribosylamine---glycine ligase: VO64_3686.
3. 5'-Phosphoribosylglycinamide => 5'-Phosphoribosyl-N-formylglycinamide. 10-Formyltetrahydrofolate + 5'-Phosphoribosylglycinamide <=> Tetrahydrofolate + 5'-Phosphoribosyl-N-formylglycinamide (R04325, EC 2.1.2.2). Catalysed by phosphoribosylglycinamide formyltransferase 1: VO64_5036. Alternatively: Formate + ATP + 5'-Phosphoribosylglycinamide <=> ADP + Orthophosphate + 5'-Phosphoribosyl-N-formylglycinamide (R06974, EC 6.3.1.21). Catalysed by phosphoribosylglycinamide formyltransferase 2: VO64_1893.
4. 5'-Phosphoribosyl-N-formylglycinamide => 2-(Formamido)-N1-(5'-phosphoribosyl)acetamidine. ATP + 5'-Phosphoribosyl-N-formylglycinamide + L-Glutamine + H2O <=> ADP + Orthophosphate + 2-(Formamido)-N1-(5'-phosphoribosyl)acetamidine + L-Glutamate (R04463, EC 6.3.5.3). Catalysed by phosphoribosylformylglycinamidine synthase: VO64_1907.
5. 2-(Formamido)-N1-(5'-phosphoribosyl)acetamidine => Aminoimidazole ribotide. ATP + 2-(Formamido)-N1-(5'-phosphoribosyl)acetamidine <=> ADP + Orthophosphate + Aminoimidazole ribotide (R04208, EC 6.3.3.1). Catalysed by phosphoribosylformylglycinamidine cyclo-ligase: VO64_5037.
6. Aminoimidazole ribotide => 5-Carboxyamino-1-(5-phospho-D-ribosyl)imidazole. ATP + Aminoimidazole ribotide + HCO3- <=> ADP + Orthophosphate + 5-Carboxyamino-1-(5-phospho-D-ribosyl)imidazole (R07404, EC 6.3.4.18). Catalysed by 5-(carboxyamino)imidazole ribonucleotide synthase: VO64_2948.
7. 5-Carboxyamino-1-(5-phospho-D-ribosyl)imidazole <=> 1-(5-Phospho-D-ribosyl)-5-amino-4-imidazolecarboxylate (R07405, EC 5.4.99.18). Catalysed by 5-(carboxyamino)imidazole ribonucleotide mutase: VO64_2949.
8. 1-(5-Phospho-D-ribosyl)-5-amino-4-imidazolecarboxylate <=> 1-(5'-Phosphoribosyl)-5-amino-4-(N-succinocarboxamide)-imidazole. ATP + 1-(5-Phospho-D-ribosyl)-5-amino-4-imidazolecarboxylate + L-Aspartate <=> ADP + Orthophosphate + 1-(5'-Phosphoribosyl)-5-amino-4-(N-succinocarboxamide)-imidazole (R04591, EC 6.3.2.6). Catalysed by phosphoribosylaminoimidazole-succinocarboxamide synthase: VO64_4611.
9. 1-(5'-Phosphoribosyl)-5-amino-4-(N-succinocarboxamide)-imidazole <=> 1-(5'-Phosphoribosyl)-5-amino-4-imidazolecarboxamide. 1-(5'-Phosphoribosyl)-5-amino-4-(N-succinocarboxamide)-imidazole <=> Fumarate + 1-(5'-Phosphoribosyl)-5-amino-4-imidazolecarboxamide (R04559, EC 4.3.2.2). Catalysed by adenylosuccinate lyase: VO64_0903.
10. 1-(5'-Phosphoribosyl)-5-amino-4-imidazolecarboxamide => 1-(5'-Phosphoribosyl)-5-formamido-4-imidazolecarboxamide. 10-Formyltetrahydrofolate + 1-(5'-Phosphoribosyl)-5-amino-4-imidazolecarboxamide <=> Tetrahydrofolate + 1-(5'-Phosphoribosyl)-5-formamido-4-imidazolecarboxamide (R04560, EC 2.1.2.3). Catalysed by phosphoribosylaminoimidazolecarboxamide formyltransferase / IMP cyclohydrolase: VO64_3687.
11. 1-(5'-Phosphoribosyl)-5-formamido-4-imidazolecarboxamide <=> IMP. IMP + H2O <=> 1-(5'-Phosphoribosyl)-5-formamido-4-imidazolecarboxamide (R01127, EC 3.5.4.10). Catalysed by phosphoribosylaminoimidazolecarboxamide formyltransferase / IMP cyclohydrolase: VO64_3687.

Adenine ribonucleotide degradation, AMP => Urate (module M00958, complete in this genome)
1. AMP => IMP. Reaction R00181. No gene is listed for this step.
2. IMP => Inosine. IMP + H2O <=> Inosine + Orthophosphate (R01126, EC 3.1.3.5, 3.1.3.-). Catalysed by 5'-nucleotidase: VO64_4821; 5'/3'-nucleotidase: VO64_4460; GMP/IMP 5'-nucleotidase: VO64_3332.
3. From the substrate of step 1: AMP => Adenosine. AMP + H2O <=> Adenosine + Orthophosphate (R00183, EC 3.1.3.5). Catalysed by 5'-nucleotidase: VO64_4821; 5'/3'-nucleotidase: VO64_4460.
4. Adenosine => Inosine. Adenosine + H2O <=> Inosine + Ammonia (R01560, EC 3.5.4.4). Catalysed by adenosine deaminase: VO64_3014; purine-nucleoside/S-methyl-5'-thioadenosine phosphorylase / adenosine deaminase: VO64_3780, VO64_3862.
5. Inosine <=> Hypoxanthine. Inosine + Orthophosphate <=> Hypoxanthine + alpha-D-Ribose 1-phosphate (R01863, EC 2.4.2.1). Catalysed by purine-nucleoside/S-methyl-5'-thioadenosine phosphorylase / adenosine deaminase: VO64_3780, VO64_3862; purine/pyrimidine-nucleoside phosphorylase: VO64_5137.
6. Hypoxanthine => Xanthine. Hypoxanthine + NAD+ + H2O <=> Xanthine + NADH + H+ (R01768, EC 1.17.1.4). Catalysed by xanthine dehydrogenase YagR molybdenum-binding subunit: VO64_2186; xanthine dehydrogenase YagS FAD-binding subunit: VO64_2187; xanthine dehydrogenase small subunit: VO64_4952; xanthine dehydrogenase large subunit: VO64_4951; xanthine dehydrogenase YagT iron-sulfur-binding subunit: VO64_2188.
7. Xanthine => Urate. Xanthine + NAD+ + H2O <=> Urate + NADH + H+ (R02103, EC 1.17.1.4). Catalysed by xanthine dehydrogenase YagR molybdenum-binding subunit: VO64_2186; xanthine dehydrogenase YagS FAD-binding subunit: VO64_2187; xanthine dehydrogenase small subunit: VO64_4952; xanthine dehydrogenase large subunit: VO64_4951; xanthine dehydrogenase YagT iron-sulfur-binding subunit: VO64_2188.

Guanine ribonucleotide biosynthesis, IMP => GDP,GTP (module M00050, complete in this genome)
1. IMP => Xanthosine 5'-phosphate. IMP + NAD+ + H2O <=> Xanthosine 5'-phosphate + NADH + H+ (R01130, EC 1.1.1.205). Catalysed by IMP dehydrogenase: VO64_1923.
2. Xanthosine 5'-phosphate => GMP. ATP + Xanthosine 5'-phosphate + Ammonia <=> AMP + Diphosphate + GMP (R01230, EC 6.3.5.2). Catalysed by GMP synthase (glutamine-hydrolysing): VO64_1922. Alternatively: ATP + Xanthosine 5'-phosphate + L-Glutamine + H2O <=> AMP + Diphosphate + GMP + L-Glutamate (R01231, EC 6.3.5.2). Catalysed by GMP synthase (glutamine-hydrolysing): VO64_1922.
3. GMP <=> GDP. ATP + GMP <=> ADP + GDP (R00332, EC 2.7.4.8). Catalysed by guanylate kinase: VO64_2882.
4. GDP <=> GTP. ATP + GDP <=> ADP + GTP (R00330, EC 2.7.4.6). Catalysed by nucleoside-diphosphate kinase: VO64_1943.

Adenine ribonucleotide biosynthesis, IMP => ADP,ATP (module M00049, complete in this genome)
1. IMP => N6-(1,2-Dicarboxyethyl)-AMP. GTP + IMP + L-Aspartate <=> GDP + Orthophosphate + N6-(1,2-Dicarboxyethyl)-AMP (R01135, EC 6.3.4.4). Catalysed by adenylosuccinate synthase: VO64_3601.
2. N6-(1,2-Dicarboxyethyl)-AMP => AMP. N6-(1,2-Dicarboxyethyl)-AMP <=> Fumarate + AMP (R01083, EC 4.3.2.2). Catalysed by adenylosuccinate lyase: VO64_0903.
3. AMP <=> ADP. ATP + AMP <=> 2 ADP (R00127, EC 2.7.4.3). Catalysed by adenylate kinase: VO64_4399.
4. ADP <=> ATP. ATP + NDP <=> ADP + Nucleoside triphosphate (R00331, EC 2.7.4.6). Catalysed by nucleoside-diphosphate kinase: VO64_1943.

Deoxyribonucleotide biosynthesis, ADP/GDP/CDP/UDP => dATP/dGTP/dCTP/dUTP (module M00053, complete in this genome)
1. ADP => dADP. dADP + Thioredoxin disulfide + H2O <=> Thioredoxin + ADP (R02017, EC 1.17.4.1). Catalysed by ribonucleoside-diphosphate reductase alpha chain: VO64_1573; ribonucleoside-diphosphate reductase beta chain: VO64_0113, VO64_1618.
2. dADP <=> dATP. ATP + dADP <=> ADP + dATP (R01137, EC 2.7.4.6). Catalysed by nucleoside-diphosphate kinase: VO64_1943.
3. New starting compound: GDP => dGDP. dGDP + Thioredoxin disulfide + H2O <=> GDP + Thioredoxin (R02019, EC 1.17.4.1). Catalysed by ribonucleoside-diphosphate reductase alpha chain: VO64_1573; ribonucleoside-diphosphate reductase beta chain: VO64_0113, VO64_1618.
4. dGDP <=> dGTP. ATP + dGDP <=> ADP + dGTP (R01857, EC 2.7.4.6). Catalysed by nucleoside-diphosphate kinase: VO64_1943.
5. New starting compound: CDP => dCDP. dCDP + Thioredoxin disulfide + H2O <=> Thioredoxin + CDP (R02024, EC 1.17.4.1). Catalysed by ribonucleoside-diphosphate reductase alpha chain: VO64_1573; ribonucleoside-diphosphate reductase beta chain: VO64_0113, VO64_1618.
6. dCDP => dCTP. ATP + dCDP <=> ADP + dCTP (R02326, EC 2.7.4.6). Catalysed by nucleoside-diphosphate kinase: VO64_1943.
7. New starting compound: UDP => dUDP. dUDP + Thioredoxin disulfide + H2O <=> Thioredoxin + UDP (R02018, EC 1.17.4.1). Catalysed by ribonucleoside-diphosphate reductase alpha chain: VO64_1573; ribonucleoside-diphosphate reductase beta chain: VO64_0113, VO64_1618.
8. dUDP => dUTP. ATP + dUDP <=> ADP + dUTP (R02331, EC 2.7.4.6). Catalysed by nucleoside-diphosphate kinase: VO64_1943.

Guanine ribonucleotide degradation, GMP => Urate (module M00959, complete in this genome)
1. GMP => Guanosine. GMP + H2O <=> Guanosine + Orthophosphate (R01227, EC 3.1.3.5, 3.1.3.-). Catalysed by 5'-nucleotidase: VO64_4821; 5'/3'-nucleotidase: VO64_4460; GMP/IMP 5'-nucleotidase: VO64_3332.
2. Guanosine <=> Guanine. Guanosine + Orthophosphate <=> Guanine + alpha-D-Ribose 1-phosphate (R02147, EC 2.4.2.1). Catalysed by purine-nucleoside/S-methyl-5'-thioadenosine phosphorylase / adenosine deaminase: VO64_3780, VO64_3862; purine/pyrimidine-nucleoside phosphorylase: VO64_5137.
3. Guanine => Xanthine. Guanine + H2O <=> Xanthine + Ammonia (R01676, EC 3.5.4.3). Catalysed by guanine deaminase: VO64_3269, VO64_4949.
4. Xanthine => Urate. Reaction R02103 (VO64_2186, VO64_2187, VO64_4952, VO64_4951, VO64_2188), as in step 7 of module M00958.

Purine degradation, xanthine => urea (module M00546, partly present)
1. Xanthine => Urate. Reaction R02103 (VO64_2186, VO64_2187, VO64_4952, VO64_4951, VO64_2188), as in step 7 of module M00958.
2. Urate => 5-Hydroxyisourate. Reaction R02106 or R09514. No gene is listed for this step.
3. 5-Hydroxyisourate => 5-Hydroxy-2-oxo-4-ureido-2,5-dihydro-1H-imidazole-5-carboxylate. 5-Hydroxyisourate + H2O <=> 5-Hydroxy-2-oxo-4-ureido-2,5-dihydro-1H-imidazole-5-carboxylate (R06601, EC 3.5.2.17). Catalysed by 5-hydroxyisourate hydrolase: VO64_5176.
4. 5-Hydroxy-2-oxo-4-ureido-2,5-dihydro-1H-imidazole-5-carboxylate => (S)-Allantoin. 5-Hydroxy-2-oxo-4-ureido-2,5-dihydro-1H-imidazole-5-carboxylate <=> (S)-Allantoin + CO2 (R06604, EC 4.1.1.97). Catalysed by 2-oxo-4-hydroxy-4-carboxy-5-ureidoimidazoline decarboxylase: VO64_5173.
5. (S)-Allantoin <=> Allantoate. (S)-Allantoin + H2O <=> Allantoate (R02425, EC 3.5.2.5). Catalysed by allantoinase: VO64_5174.
6. Allantoate <=> Urea. Allantoate + H2O <=> (S)-Ureidoglycolate + Urea (R02422, EC 3.5.3.4). Catalysed by allantoicase: VO64_5172.

Further reactions
- D-Ribose 5-phosphate => 5-Phospho-alpha-D-ribose 1-diphosphate. ATP + D-Ribose 5-phosphate <=> AMP + 5-Phospho-alpha-D-ribose 1-diphosphate (R01049, EC 2.7.6.1). Catalysed by ribose-phosphate pyrophosphokinase: VO64_3811.
- 1-(5'-Phosphoribosyl)-5-amino-4-imidazolecarboxamide <=> 5-Amino-4-imidazolecarboxyamide. 1-(5'-Phosphoribosyl)-5-amino-4-imidazolecarboxamide + Diphosphate <=> 5-Amino-4-imidazolecarboxyamide + 5-Phospho-alpha-D-ribose 1-diphosphate (R04378, EC 2.4.2.7). Catalysed by adenine phosphoribosyltransferase: VO64_4968.
- AMP => Adenine. AMP + H2O <=> Adenine + D-Ribose 5-phosphate (R00182, EC 3.2.2.4). Catalysed by AMP nucleosidase: VO64_2261; pyrimidine/purine-5'-nucleotide nucleosidase: VO64_4741.
- Adenine => Hypoxanthine. Adenine + H2O <=> Hypoxanthine + Ammonia (R01244, EC 3.5.4.2). Catalysed by adenine deaminase: VO64_3742.
- Hypoxanthine => IMP. IMP + Diphosphate <=> Hypoxanthine + 5-Phospho-alpha-D-ribose 1-diphosphate (R01132, EC 2.4.2.8). Catalysed by hypoxanthine phosphoribosyltransferase: VO64_3983.
- dAMP <=> dADP. ATP + dAMP <=> ADP + dADP (R01547, EC 2.7.4.3). Catalysed by adenylate kinase: VO64_4399.
- dAMP <=> Deoxyadenosine. dAMP + H2O <=> Deoxyadenosine + Orthophosphate (R02088, EC 3.1.3.5, 3.1.3.89). Catalysed by 5'-nucleotidase: VO64_4821; 5'/3'-nucleotidase: VO64_4460; 5'-nucleotidase: VO64_4284.
- Deoxyadenosine => Deoxyinosine. Deoxyadenosine + H2O <=> Deoxyinosine + Ammonia (R02556, EC 3.5.4.4). Catalysed by adenosine deaminase: VO64_3014.
- AMP <=> Adenine. AMP + Diphosphate <=> Adenine + 5-Phospho-alpha-D-ribose 1-diphosphate (R00190, EC 2.4.2.7). Catalysed by adenine phosphoribosyltransferase: VO64_4968.
- Adenosine <=> Adenine. Adenosine + Orthophosphate <=> Adenine + alpha-D-Ribose 1-phosphate (R01561, EC 2.4.2.1). Catalysed by purine-nucleoside/S-methyl-5'-thioadenosine phosphorylase / adenosine deaminase: VO64_3780, VO64_3862; purine/pyrimidine-nucleoside phosphorylase: VO64_5137.
- Xanthine => Xanthosine 5'-phosphate. Xanthosine 5'-phosphate + Diphosphate <=> Xanthine + 5-Phospho-alpha-D-ribose 1-diphosphate (R02142, EC 2.4.2.22, 2.4.2.8). Catalysed by hypoxanthine phosphoribosyltransferase: VO64_3983; xanthine phosphoribosyltransferase: VO64_2853.
- Xanthosine 5'-phosphate => Xanthosine. Xanthosine 5'-phosphate + H2O <=> Xanthosine + Orthophosphate (R02719, EC 3.1.3.5). Catalysed by 5'-nucleotidase: VO64_4821; 5'/3'-nucleotidase: VO64_4460.
- Xanthosine <=> Xanthine. Xanthosine + Orthophosphate <=> Xanthine + alpha-D-Ribose 1-phosphate (R02297, EC 2.4.2.1). Catalysed by purine/pyrimidine-nucleoside phosphorylase: VO64_5137.
- (S)-Allantoin <=> (R)(-)-Allantoin (R03925, EC 5.1.99.3). Catalysed by allantoin racemase: VO64_4896.
- (S)-Ureidoglycolate <=> Urea + Glyoxylate. (S)-Ureidoglycolate <=> Glyoxylate + Urea (R00776, EC 4.3.2.3). Catalysed by ureidoglycolate lyase: VO64_5171.
- Urea => HCO3- + Ammonia. Urea + 2 H2O <=> HCO3- + 2 Ammonia (R13420, EC 3.5.1.5). Catalysed by urease subunit alpha: VO64_3655; urease subunit beta: VO64_3656; urease subunit gamma: VO64_3659.
- Carbamoyl phosphate => HCO3- + Ammonia. ATP + Ammonia + HCO3- <=> ADP + Carbamoyl phosphate + H2O (R00150, EC 2.7.2.2). Catalysed by carbamate kinase: VO64_1737.
- P1,P4-Bis(5'-adenosyl)tetraphosphate => ADP. P1,P4-Bis(5'-adenosyl)tetraphosphate + H2O <=> 2 ADP (R00125, EC 3.6.1.41). Catalysed by bis(5'-nucleosyl)-tetraphosphatase (symmetrical): VO64_2467.
- ATP => AMP. ATP + H2O <=> AMP + Diphosphate (R00087, EC 3.6.1.9). Catalysed by nucleoside triphosphate diphosphatase: VO64_5032.
- ATP => 3',5'-Cyclic AMP. ATP <=> 3',5'-Cyclic AMP + Diphosphate (R00089, EC 4.6.1.1). Catalysed by adenylate cyclase, class 1: VO64_2825.
- 3',5'-Cyclic AMP => AMP. 3',5'-Cyclic AMP + H2O <=> AMP (R00191, EC 3.1.4.53). Catalysed by 3',5'-cyclic-AMP phosphodiesterase: VO64_3573.
- ATP => dATP. ATP + Formate <=> dATP + CO2 + H2O (R11634, EC 1.1.98.6). Catalysed by ribonucleoside-triphosphate reductase (formate): VO64_5433.
- Guanine => GMP. GMP + Diphosphate <=> Guanine + 5-Phospho-alpha-D-ribose 1-diphosphate (R01229, EC 2.4.2.22, 2.4.2.8). Catalysed by hypoxanthine phosphoribosyltransferase: VO64_3983; xanthine phosphoribosyltransferase: VO64_2853.
- dGTP => dGMP. dGTP + H2O <=> dGMP + Diphosphate (R01855, EC 3.6.1.-). Catalysed by XTP/dITP diphosphohydrolase: VO64_2655, VO64_3013.
- dGMP <=> Deoxyguanosine. dGMP + H2O <=> Deoxyguanosine + Orthophosphate (R01968, EC 3.1.3.5, 3.1.3.89). Catalysed by 5'-nucleotidase: VO64_4821; 5'/3'-nucleotidase: VO64_4460; 5'-nucleotidase: VO64_4284.
- dGMP <=> dGDP. ATP + dGMP <=> ADP + dGDP (R02090, EC 2.7.4.8). Catalysed by guanylate kinase: VO64_2882.
- N6-Succino-2-amino-2'-deoxyadenylate => dZMP. N6-Succino-2-amino-2'-deoxyadenylate <=> dZMP + Fumarate (R12851, EC 4.3.2.2). Catalysed by adenylosuccinate lyase: VO64_0903.
- dZMP => dZDP. dZMP + ATP <=> dZDP + ADP (R12852, EC 2.7.4.8). Catalysed by guanylate kinase: VO64_2882.
- dZDP => dZTP. dZDP + ATP <=> dZTP + ADP (R12853, EC 2.7.4.6). Catalysed by nucleoside-diphosphate kinase: VO64_1943.
- dGTP => Deoxyguanosine. dGTP + H2O <=> Deoxyguanosine + Triphosphate (R01856, EC 3.1.5.1). Catalysed by dGTPase: VO64_4852.
- GTP => GMP. GTP + H2O <=> GMP + Diphosphate (R00426, EC 3.6.1.9). Catalysed by nucleoside triphosphate diphosphatase: VO64_5032.
- GTP => Guanosine 3'-diphosphate 5'-triphosphate. ATP + GTP <=> AMP + Guanosine 3'-diphosphate 5'-triphosphate (R00429, EC 2.7.6.5). Catalysed by GTP pyrophosphokinase: VO64_5031; GTP diphosphokinase / guanosine-3',5'-bis(diphosphate) 3'-diphosphatase: VO64_2884.
- Guanosine 3'-diphosphate 5'-triphosphate <=> Guanosine 3',5'-bis(diphosphate). Guanosine 3'-diphosphate 5'-triphosphate + H2O <=> Guanosine 3',5'-bis(diphosphate) + Orthophosphate (R03409, EC 3.6.1.11, 3.6.1.40). Catalysed by exopolyphosphatase / guanosine-5'-triphosphate,3'-diphosphate pyrophosphatase: VO64_2800.
- Guanosine 3',5'-bis(diphosphate) <=> GDP. Guanosine 3',5'-bis(diphosphate) + H2O <=> GDP + Diphosphate (R00336, EC 3.1.7.2). Catalysed by GTP diphosphokinase / guanosine-3',5'-bis(diphosphate) 3'-diphosphatase: VO64_2884.
- GTP => 3',5'-Cyclic GMP. GTP <=> 3',5'-Cyclic GMP + Diphosphate (R00434, EC 4.6.1.1). Catalysed by adenylate cyclase, class 1: VO64_2825.
- GTP => dGTP. GTP + Formate <=> dGTP + CO2 + H2O (R11633, EC 1.1.98.6). Catalysed by ribonucleoside-triphosphate reductase (formate): VO64_5433.
- IDP <=> ITP. ATP + IDP <=> ADP + ITP (R00722, EC 2.7.4.6). Catalysed by nucleoside-diphosphate kinase: VO64_1943.
- ITP => IMP. ITP + H2O <=> IMP + Diphosphate (R00720, EC 3.6.1.66). Catalysed by XTP/dITP diphosphohydrolase: VO64_2655, VO64_3013; nucleoside triphosphate diphosphatase: VO64_5032.
- ADP-ribose => D-Ribose 5-phosphate. ADP-ribose + H2O <=> AMP + D-Ribose 5-phosphate (R01054, EC 3.6.1.13, 3.6.1.-). Catalysed by ADP-ribose diphosphatase: VO64_3571; ADP compounds hydrolase: VO64_3333.
- alpha-D-Ribose 1-phosphate <=> D-Ribose 5-phosphate (R01057, EC 5.4.2.2). Catalysed by phosphoglucomutase: VO64_0227; phosphomannomutase / phosphoglucomutase: VO64_2875.
- XTP => Xanthosine 5'-phosphate. XTP + H2O <=> Xanthosine 5'-phosphate + Diphosphate (R02720, EC 3.6.1.66). Catalysed by XTP/dITP diphosphohydrolase: VO64_2655, VO64_3013.
- dIDP <=> dITP. ATP + dIDP <=> ADP + dITP (R03530, EC 2.7.4.6). Catalysed by nucleoside-diphosphate kinase: VO64_1943.
- dITP => 2'-Deoxyinosine 5'-phosphate. dITP + H2O <=> 2'-Deoxyinosine 5'-phosphate + Diphosphate (R03531, EC 3.6.1.66). Catalysed by XTP/dITP diphosphohydrolase: VO64_2655, VO64_3013.
- 3'-AMP => Adenosine. 3'-AMP + H2O <=> Adenosine + Orthophosphate (R01562, EC 3.1.3.6). Catalysed by 5'/3'-nucleotidase: VO64_4460.
- Guanosine 3'-phosphate => Guanosine. Guanosine 3'-phosphate + H2O <=> Guanosine + Orthophosphate (R02148, EC 3.1.3.6). Catalysed by 5'/3'-nucleotidase: VO64_4460.
- Sulfate => Adenylyl sulfate. ATP + Sulfate <=> Diphosphate + Adenylyl sulfate (R00529, EC 2.7.7.4). Catalysed by bifunctional enzyme CysN/CysC: VO64_3842; sulfate adenylyltransferase subunit 2: VO64_3841.
- Adenylyl sulfate => 3'-Phosphoadenylyl sulfate. ATP + Adenylyl sulfate <=> ADP + 3'-Phosphoadenylyl sulfate (R00509, EC 2.7.1.25). Catalysed by bifunctional enzyme CysN/CysC: VO64_3842.

Modules complete in this genome
- De novo purine biosynthesis, PRPP + glutamine => IMP (M00048)
- Adenine ribonucleotide biosynthesis, IMP => ADP,ATP (M00049)
- Guanine ribonucleotide biosynthesis, IMP => GDP,GTP (M00050)
- Deoxyribonucleotide biosynthesis, ADP/GDP/CDP/UDP => dATP/dGTP/dCTP/dUTP (M00053)
- PRPP biosynthesis, ribose-5P => PRPP (M00005)
- Guanine ribonucleotide degradation, GMP => Urate (M00959)
- Adenine ribonucleotide degradation, AMP => Urate (M00958)
